PlantSEED subsystem: Pantothenate and CoA biosynthesis

Organism: Gossypium raimondii. PlantSEED functional roles with their genes and reactions; genes were assigned by protein similarity to curated Arabidopsis enzymes.

3-methyl-2-oxobutanoate hydroxymethyltransferase (EC 2.1.2.11)
  genes: Gorai.004G160400.1, Gorai.004G041700.1
  H2O + 3-Methyl-2-oxobutanoate + 5-10-Methylenetetrahydrofolate <=> Tetrahydrofolate + 2-Dehydropantoate
Pantoate--beta-alanine ligase (EC 6.3.2.1)
  genes: Gorai.001G185900.1
  ATP + beta-Alanine + Pantoate <=> PPi + AMP + H+ + PAN
Pantothenate kinase type II, eukaryotic (EC 2.7.1.33)
  genes: Gorai.008G159500.1, Gorai.008G295400.1, Gorai.007G001600.1
  ATP + PAN <=> ADP + H+ + 4-phosphopantothenate
Phosphopantothenoylcysteine synthetase (EC 6.3.2.5)
  genes: Gorai.002G220000.1
  CTP + L-Cysteine + 4-phosphopantothenate => PPi + CMP + H+ + (R)-4'-Phosphopantothenoyl-L-cysteine
Phosphopantothenoylcysteine decarboxylase (EC 4.1.1.36)
  genes: Gorai.010G010400.1, Gorai.009G202300.1
  H+ + (R)-4'-Phosphopantothenoyl-L-cysteine => CO2 + Phosphopantetheine
Phosphopantetheine adenylyltransferase, type II eukaryotic (EC 2.7.7.3)
  genes: Gorai.006G188300.1, Gorai.008G067200.1
  ATP + H+ + Phosphopantetheine <=> PPi + Dephospho-CoA
Dephospho-CoA kinase (EC 2.7.1.24)
  genes: Gorai.008G010300.1, Gorai.012G004500.1
  ATP + Dephospho-CoA <=> ADP + CoA + H+

Class: Cofactors

MetaCyc pathways covered: coenzyme A biosynthesis I (prokaryotic); phosphopantothenate biosynthesis I